Secondary Metabolites: Glyoxylate Cycle (SMP0448549)

Organism: Campylobacter jejuni subsp. jejuni ICDCCJ07004
Category: Metabolite Pathway / Metabolic
Propagated by homology from SMP0000983

Description:
The glyoxylate cycle starts with the interaction of Acetyl-Coa with a water molecule and Oxalacetic acid interact through a Citrate synthase resulting in a release of a coenzyme a and citric acid. The citric acid gets dehydrated through a citrate hydro-lyase resulting in the release of a water molecule and cis-Aconitic acid. The cis-Aconitic acid is then hydrated in an reversible reaction through an aconitate hydratase resulting in an Isocitric acid. The isocitric acid then interacts in a reversible reaction through isocitrate lyase resulting in the release of a succinic acid and a glyoxylic acid. The glyoxylic acid then reacts in a reversible reaction with an acetyl-coa, and a water molecule in a reversible reaction, resulting in a release of a coenzyme A, a hydrogen ion and an L-malic acid. The L-malic acid interacts in a reversible reaction through a NAD driven malate dehydrogenase resulting in the release of NADH, a hydrogen ion and an Oxalacetic acid.

Reactions among these elements:
1. Oxalacetic acid => Citric acid
2. cis-Aconitic acid => trans-Aconitic acid

Compounds and other labels in the diagram:
Acetyl-CoA; cis-Aconitic acid; Citric acid; Coenzyme A; Glyoxylic acid; Hydrogen Ion; Hydroxypropanedioic acid; Isocitric acid; L-Malic acid; Magnesium; NAD; NADH; Oxalacetic acid; Peptide; Succinic acid; trans-Aconitic acid; Water